Glycolysis in Zavarzinella formosa DSM 19928
Subsystem of EMBL GEMs Zavarzinella formosa DSM 19928, a genome-scale metabolic model of Zavarzinella formosa DSM 19928. It holds 3 reactions and 1 gene.
The model file names no subsystems; reactions are grouped by the subsystem or pathway that their identifiers have in BiGG, VMH, KEGG or MetaCyc, so a group may be only a fragment of its pathway.

reaction | equation | compartment | EC | gene rule | PMID
Dehydrogluconokinase | ATP + 2 H+ + 2-Dehydro-D-gluconate → ADP + 6-Phospho-2-dehydro-D-gluconate | cytosol | 2.7.1.13 | - | -
Phosphogluconate 2 dehydrogenase | NADPH + 6-Phospho-2-dehydro-D-gluconate ⇌ 6-Phospho-D-gluconate + 2 H+ + NADP+ | cytosol | 1.1.1.43 | WP_020475923.1 | -
GADktpp | FAD [cytosol] + D-Gluconate [periplasm] ⇌ FADH2 [cytosol] + 2-Dehydro-D-gluconate [periplasm] | several | 1.1.99.3 | - | -